Organism: Trochodendron aralioides
Source: MapMan bin assignment (PLAZA 5.0)

Genes assigned to this bin (3):
- TAR629G2570
- TAR633G1738
- TAR629G0826

MapMan bin: RNA processing > ribonuclease activities > RNA-dependent RNase P complex > component POP1
Identifier: 16.6.3.1
Parent bin: RNA processing > ribonuclease activities > RNA-dependent RNase P complex
